A KEGG organism pathway
Organism: Paraburkholderia pallida (Prokaryotes > Bacteria > Betaproteobacteria > Paraburkholderia)
Genes are placed on KEGG's reference pathway by orthology. The organism may not use every step.

## Reaction sequence 1 (genes listed for only part of it)
Step 1: Caffeine => 1,7-Dimethylxanthine. Caffeine + NADH + H+ + Oxygen <=> 1,7-Dimethylxanthine + NAD+ + Formaldehyde + H2O (R07954, EC 1.14.13.179). Catalysed by methylxanthine N3-demethylase: E1956_21975. Alternatively: Caffeine + NADPH + Oxygen + H+ <=> 1,7-Dimethylxanthine + NADP+ + Formaldehyde + H2O (R07939, EC 1.14.13.179). Catalysed by methylxanthine N3-demethylase: E1956_21975.
Step 2: 1,7-Dimethylxanthine => 7-Methylxanthine. Reaction R07957 or R07958. No gene is listed for this step.
Step 3: From the substrate of step 1: Caffeine => Theobromine. Reaction R07955 or R07956. No gene is listed for this step.
Step 4: Theobromine => 7-Methylxanthine. Theobromine + NADH + H+ + Oxygen <=> 7-Methylxanthine + NAD+ + Formaldehyde + H2O (R07961, EC 1.14.13.179). Catalysed by methylxanthine N3-demethylase: E1956_21975. Alternatively: Theobromine + NADPH + H+ + Oxygen <=> 7-Methylxanthine + NADP+ + Formaldehyde + H2O (R07962, EC 1.14.13.179). Catalysed by methylxanthine N3-demethylase: E1956_21975.
Step 5: 7-Methylxanthine => Xanthine. 7-Methylxanthine + NADH + H+ + Oxygen <=> Xanthine + NAD+ + Formaldehyde + H2O (R07965, EC 1.14.13.128). Catalysed by 7-methylxanthine demethylase: E1956_28835. Alternatively: 7-Methylxanthine + NADPH + H+ + Oxygen <=> Xanthine + NADP+ + Formaldehyde + H2O (R07966, EC 1.14.13.128). Catalysed by 7-methylxanthine demethylase: E1956_28835.

## Further reactions
* 3-Methylxanthine => Xanthine. 3-Methylxanthine + NADH + H+ + Oxygen <=> Xanthine + NAD+ + Formaldehyde + H2O (R07967, EC 1.14.13.179). Catalysed by methylxanthine N3-demethylase: E1956_21975.
* 3-Methylxanthine => Xanthine. 3-Methylxanthine + NADPH + H+ + Oxygen <=> Xanthine + NADP+ + Formaldehyde + H2O (R07968, EC 1.14.13.179). Catalysed by methylxanthine N3-demethylase: E1956_21975.
* Theophylline => 1-Methylxanthine. Theophylline + NADH + H+ + Oxygen <=> 1-Methylxanthine + NAD+ + Formaldehyde + H2O (R07975, EC 1.14.13.179). Catalysed by methylxanthine N3-demethylase: E1956_21975.
* Theophylline => 1-Methylxanthine. Theophylline + NADPH + H+ + Oxygen <=> 1-Methylxanthine + NADP+ + Formaldehyde + H2O (R07976, EC 1.14.13.179). Catalysed by methylxanthine N3-demethylase: E1956_21975.

The pathway described above: Caffeine metabolism - Paraburkholderia pallida
KEGG pathway ppai00232
Class: Metabolism > Biosynthesis of other secondary metabolites
